One subsystem of Gut microbiome atlas model msp_1332, a genome-scale metabolic model of unclassified Christensenellaceae-Catabacteriaceae (metagenomic species pangenome msp_1332): 11 reactions.
The model file names no subsystems; reactions are grouped by the subsystem or pathway that their identifiers have in BiGG, VMH, KEGG or MetaCyc, so a group may be only a fragment of its pathway.

reaction | equation | compartment | EC | gene rule | PMID
(R)-Mevalonate:NAD+ oxidoreductase (CoA-acetylating) | 2 NAD + CoA + Mevalonic acid ⇌ 2 NADH + 2 H+ + HMG-CoA | cytosol | 1.1.1.88 | - | -
ATP:(R)-5-phosphomevalonate phosphotransferase | ATP + 5-phosphomevalonate ⇌ ADP + 5-diphosphomevalonate | cytosol | 2.7.4.2 | - | -
ATP:(R)-5-diphosphomevalonate carboxy-lyase (dehydrating) | ATP + 5-diphosphomevalonate → ADP + Phosphate + CO2 + Isopentenyldiphosphate | cytosol | 4.1.1.33 | - | -
Isopentenyl-diphosphate delta3-delta2-isomerase | Isopentenyldiphosphate ⇌ DMAPP | cytosol | 5.3.3.2 | - | -
Dimethylallyl-diphosphate:isopentenyl-diphosphate | Isopentenyldiphosphate + DMAPP → PPi + Geranyldiphosphate | cytosol | 2.5.1.1, 2.5.1.10, 2.5.1.29 | - | -
Geranyl-diphosphate:isopentenyl-diphosphate geranyltrans-transferase | Isopentenyldiphosphate + Geranyldiphosphate → PPi + Farnesyldiphosphate | cytosol | 2.5.1.1, 2.5.1.10, 2.5.1.29 | - | -
decaprenyl synthase | 7 Isopentenyldiphosphate + Farnesyldiphosphate → 7 PPi + all trans Decaprenyl diphosphate | cytosol | 2.5.1.91 | - | -
1-Deoxy-D-xylulose-5-phosphate isomeroreductase | NADP + 2-C-methyl-D-erythritol4-phosphate ⇌ NADPH + H+ + 1-deoxy-D-xylulose5-phosphate | cytosol | 1.1.1.267 | - | -
(E)-4-hydroxy-3-methylbut-2-en-1-yl-diphosphate:oxidized ferredoxinoxidoreductase (hydrating) | 2-C-methyl-D-erythritol2-4-cyclodiphosphate + 2 Reducedferredoxin ⇌ H2O + 1-Hydroxy-2-methyl-2-butenyl 4-diphosphate + 2 Oxidizedferredoxin | cytosol | 1.17.7.1 | - | -
isopentenyl-diphosphate:NAD(P)+ oxidoreductase | NADPH + H+ + 1-Hydroxy-2-methyl-2-butenyl 4-diphosphate → H2O + NADP + Isopentenyldiphosphate | cytosol | 1.17.1.2 | - | -
1-hydroxy-2-methyl-2-(E)-butenyl 4-diphosphate reductase (dmpp) | NADH + H+ + 1-Hydroxy-2-methyl-2-butenyl 4-diphosphate → H2O + NAD + DMAPP | cytosol | 1.17.1.2 | - | -

Subsystem: Terpenoid backbone biosynthesis